# Photosynthesis > photophosphorylation > linear electron flow > ferredoxin electron carrier activities > NADP-reduction-targeted ferredoxin (Fd)

Organism: Vaccinium macrocarpon
Source: MapMan bin assignment (PLAZA 5.0)

Genes assigned to this bin (1):
- vmacro14351

Identifier: 1.1.5.1.1
Parent bin: Photosynthesis > photophosphorylation > linear electron flow > ferredoxin electron carrier activities
